Pyruvate metabolism in Enterococcus faecalis ERR1204025
Subsystem of AGORA2 Enterococcus faecalis ERR1204025, a genome-scale metabolic model of Enterococcus faecalis ERR1204025, version 2.01. It holds 17 reactions and 22 genes.

- Acetaldehyde + CoA + NAD+ <=> Acetyl-CoA + H+ + NADH in the cytosol. acetaldehyde dehydrogenase (acetylating) (EC 1.2.1.10), encoded by ERR1204025.contigs.RAST.CDS.2949 or ERR1204025.contigs.RAST.CDS.2233.
- Acetyl-CoA + Carboxybiotin-carboxyl-carrier protein => Holocarboxylase (biotin covalent bound to Lys residue of apoC) + Malonyl-CoA in the cytosol. Acetyl-CoA:carbon-dioxide ligase (ADP-forming) (EC 6.4.1.2), encoded by ERR1204025.contigs.RAST.CDS.482 and ERR1204025.contigs.RAST.CDS.483.
- Acetyl-CoA + CO2 + Reduced ferredoxin <=> CoA + Oxidized ferredoxin + H+ + Pyruvate in the cytosol. Pyruvate-flavodoxin oxidoreductase (EC 1.2.7.-) (EC 1.2.7.1), encoded by ERR1204025.contigs.RAST.CDS.2390 or ERR1204025.contigs.RAST.CDS.1923.
- CoA + Pyruvate => Acetyl-CoA + Formate in the cytosol. pyruvate formate lyase (EC 2.3.1.54), encoded by ERR1204025.contigs.RAST.CDS.2960 or ERR1204025.contigs.RAST.CDS.2961.
- Acetyl-CoA + phosphate <=> Acetyl phosphate + CoA in the cytosol. phosphotransacetylase (EC 2.3.1.8), encoded by ERR1204025.contigs.RAST.CDS.2184.
- Acetate + ATP <=> Acetyl phosphate + ADP in the cytosol. acetate kinase (EC 2.7.2.1), encoded by ERR1204025.contigs.RAST.CDS.1822.
- D-Glyceraldehyde + H+ + NADH <=> Glycerol + NAD+ in the cytosol. alcohol dehydrogenase (glycerol) (EC 1.1.1.1), encoded by ERR1204025.contigs.RAST.CDS.2233 or ERR1204025.contigs.RAST.CDS.2940.
- butanol + NAD+ <=> Butanal + H+ + NADH in the cytosol. alcohol dehydrogenase (butanol) (EC 1.1.1.-), encoded by unknown gene and ERR1204025.contigs.RAST.CDS.601.
- glycerone + Phosphoenolpyruvate => Dihydroxyacetone phosphate + Pyruvate in the cytosol. Dihydroxyacetone phosphotransferase (EC 2.7.1.121), encoded by ERR1204025.contigs.RAST.CDS.2106 or ERR1204025.contigs.RAST.CDS.2106 or ERR1204025.contigs.RAST.CDS.2108 or ERR1204025.contigs.RAST.CDS.2107.
- Dihydroxyacetone phosphate => methylglyoxal + phosphate in the cytosol. Methylglyoxal Synthase (EC 4.2.3.3), encoded by ERR1204025.contigs.RAST.CDS.2194.
- Reduced glutathione + methylglyoxal => (R)-S-lactoylglutathionate(1-) in the cytosol. Lactoylglutathione Lyase (EC 4.4.1.5), encoded by ERR1204025.contigs.RAST.CDS.1528.
- H2O + (R)-S-lactoylglutathionate(1-) => Reduced glutathione + H+ + D-lactate in the cytosol. Hydroxyacylglutathione Hydrolase (EC 3.1.2.6), encoded by ERR1204025.contigs.RAST.CDS.2314.
- H2O + (S)-lactaldehyde + NAD+ => 2 H+ + L-lactate + NADH in the cytosol. Lactaldehyde Dehydrogenase (EC 1.2.1.22), encoded by ERR1204025.contigs.RAST.CDS.347.
- 2 Ferricytochrome c + L-lactate => 2 Ferrocytochrome C + 2 H+ + Pyruvate in the cytosol. L-Lactate dehydrogenase, irreversible, encoded by ERR1204025.contigs.RAST.CDS.348 or ERR1204025.contigs.RAST.CDS.1365.
- L-lactate + Ubiquinone-8 => Pyruvate + Ubiquinol-8 in the cytosol. L-Lactate dehydrogenase (ubiquinone) (EC 1.1.2.3), encoded by ERR1204025.contigs.RAST.CDS.348 or ERR1204025.contigs.RAST.CDS.1365.
- L-lactate + Menaquinone 8 => Menaquinol 8 + Pyruvate in the cytosol. L-Lactate dehydrogenase (menaquinone) (EC 1.1.2.3), encoded by ERR1204025.contigs.RAST.CDS.348 or ERR1204025.contigs.RAST.CDS.1365.
- L-malate + NADP+ => CO2 + NADPH + Pyruvate in the cytosol. Malic Enzyme (NADP) (EC 1.1.1.40), encoded by ERR1204025.contigs.RAST.CDS.1439.